10089 (GEMsforTrophicLevels): Aminoacyl-tRNA biosynthesis
Organism: Mus caroli
20 reactions and 20 genes.

- ATP + tRNA(tyr) + tyrosine -> AMP + L-tyrosyl-tRNA(tyr) + PPi in the cytosol. HMR_5130 (EC 6.1.1.1), encoded by Yars1.
- arginine + ATP + tRNA(arg) -> AMP + L-arginyl-tRNA(arg) + PPi in the cytosol. HMR_5132 (EC 6.1.1.19), encoded by Rars1.
- asparagine + ATP + tRNA(asn) -> AMP + L-asparaginyl-tRNA(asn) + PPi in the cytosol. HMR_5133 (EC 6.1.1.22), encoded by Nars1.
- aspartate + ATP + tRNA(asp) -> AMP + L-aspartyl-tRNA(asp) + PPi in the cytosol. HMR_5134 (EC 6.1.1.12), encoded by MGP_CAROLIEiJ_G0014547.
- ATP + cysteine + tRNA(cys) -> AMP + L-cysteinyl-tRNA(cys) + PPi in the cytosol. HMR_5135 (EC 6.1.1.16), encoded by Cars1.
- ATP + glutamine + tRNA(gln) -> AMP + L-glutaminyl-tRNA(gln) + PPi in the cytosol. HMR_5136 (EC 6.1.1.18), encoded by Qars1.
- ATP + glutamate + tRNA(glu) -> AMP + L-glutamyl-tRNA(glu) + PPi in the cytosol. HMR_5137 (EC 6.1.1.17), encoded by Eprs1.
- ATP + glycine + tRNA(gly) -> AMP + glycyl-tRNA(gly) + PPi in the cytosol. HMR_5138 (EC 6.1.1.14), encoded by MGP_CAROLIEiJ_G0028410.
- ATP + histidine + tRNA(his) -> AMP + L-histidyl-tRNA(his) + PPi in the cytosol. HMR_5139 (EC 6.1.1.21), encoded by Hars1.
- ATP + isoleucine + tRNA(ile) -> AMP + L-isoleucyl-tRNA(ile) + PPi in the cytosol. HMR_5140 (EC 6.1.1.5), encoded by Iars1.
- ATP + leucine + tRNA(leu) -> AMP + L-leucyl-tRNA(leu) + PPi in the cytosol. HMR_5141 (EC 6.1.1.4), encoded by Lars1.
- ATP + lysine + tRNA(lys) -> AMP + L-lysyl-tRNA(lys) + PPi in the cytosol. HMR_5142 (EC 6.1.1.6), encoded by MGP_CAROLIEiJ_G0031588.
- ATP + methionine + tRNA(met) -> AMP + L-methionyl-tRNA(met) + PPi in the cytosol. HMR_5143 (EC 6.1.1.10), encoded by Mars1.
- 10-formyl-THF + L-methionyl-tRNA(met) -> N-formylmethionyl-tRNA + THF in the cytosol. HMR_5144 (EC 2.1.2.9), encoded by Mtfmt.
- ATP + phenylalanine + tRNA(phe) -> AMP + L-phenylalanyl-tRNA(phe) + PPi in the cytosol. HMR_5145 (EC 6.1.1.20), encoded by Farsb and Farsa.
- ATP + proline + tRNA(pro) -> AMP + L-prolyl-tRNA(pro) + PPi in the cytosol. HMR_5146 (EC 6.1.1.15), encoded by Eprs1.
- ATP + serine + tRNA(ser) -> AMP + L-seryl-tRNA(ser) + PPi in the cytosol. HMR_5147 (EC 6.1.1.11), encoded by Sars1.
- ATP + threonine + tRNA(thr) -> AMP + L-threonyl-tRNA(thr) + PPi in the cytosol. HMR_5148 (EC 6.1.1.3), encoded by Tars1.
- ATP + tRNA(trp) + tryptophan -> AMP + L-tryptophanyl-tRNA(trp) + PPi in the cytosol. HMR_5149 (EC 6.1.1.2), encoded by Wars1.
- ATP + tRNA(val) + valine -> AMP + L-valyl-tRNA(val) + PPi in the cytosol. HMR_5150 (EC 6.1.1.9), encoded by Vars1.